Pathway: Amino sugar and nucleotide sugar metabolism - Sphingobacterium paramultivorum
KEGG pathway spay00520
Organism: Sphingobacterium paramultivorum (Prokaryotes > Bacteria > Bacteroidota > Sphingobacterium)
The steps and any description are KEGG's general ones. This genome's genes are matched to them by orthology.
Only part of this genome's gene assignments is listed here.
Class: Metabolism > Glycan biosynthesis and metabolism

[Reactions]
- UDP-N-acetyl-alpha-D-glucosamine => UDP-N-acetyl-3-(1-carboxyvinyl)-D-glucosamine. Phosphoenolpyruvate + UDP-N-acetyl-alpha-D-glucosamine <=> UDP-N-acetyl-3-(1-carboxyvinyl)-D-glucosamine + Orthophosphate (R00660, EC 2.5.1.7). Catalysed by UDP-N-acetylglucosamine 1-carboxyvinyltransferase: murA (HS960_25590).
- UDP-glucose <=> UDP-alpha-D-galactose (R00291, EC 5.1.3.2). Catalysed by UDP-glucose 4-epimerase: galE (HS960_18910).
